Cell wall organisation > cellulose > cellulose synthase complex (CSC) > microtubule-dependent CSC insertion > regulatory protein (CSI)
Olea europaea, MapMan bin assignment (PLAZA 5.0)

Identifier: 21.1.1.4.2
Parent bin: Cell wall organisation > cellulose > cellulose synthase complex (CSC) > microtubule-dependent CSC insertion

Genes assigned to this bin (4):
- Oeu028395.1
- Oeu037226.1
- Oeu045781.2
- Oeu055287.1
